UMP biosynthesis via salvage pathway in Haloactinopolyspora alba

Class: Pyrimidine metabolism. Proteins placed by automatic annotation (unreviewed entries).

Sub-pathway: UMP from uracil
Step 1 of 1: uracil phosphoribosyltransferase (EC 2.4.2.9). Genes: upp (CLV30_104194, A0A2P8E7C9)
  UMP + diphosphate = 5-phospho-alpha-D-ribose 1-diphosphate + uracil [RHEA:13017]
